Pathway: Exopolysaccharide biosynthesis - Variovorax xiamenensis
KEGG pathway vaw00543
Organism: Variovorax xiamenensis (Prokaryotes > Bacteria > Betaproteobacteria > Variovorax)
Projected from a reference pathway through KEGG orthologs, so not all of it need apply to this organism.
Only part of this genome's gene assignments is listed here.
Class: Metabolism > Glycan biosynthesis and metabolism

Genes
- cysE (SFB74_11705): serine O-acetyltransferase [K00640; EC 2.3.1.30]
- epsC (SFB74_15355): serine O-acetyltransferase [K00640; EC 2.3.1.30]
- pgaC (SFB74_04375): poly-beta-1,6-N-acetyl-D-glucosamine synthase [K11936; EC 2.4.1.-]
